A KEGG organism pathway
Organism: Thermomonas carbonis (Prokaryotes > Bacteria > other Gammaproteobacteria > Thermomonas)
Derived from the reference map by orthology, which does not show that the pathway is active here.

Reactions:
3-Hydroxy-3-(4-methylpent-3-en-1-yl)glutaryl-CoA => 7-Methyl-3-oxo-6-octenoyl-CoA. 3-Hydroxy-3-(4-methylpent-3-en-1-yl)glutaryl-CoA <=> 7-Methyl-3-oxo-6-octenoyl-CoA + Acetate (R08090, EC 4.1.3.4). Catalysed by hydroxymethylglutaryl-CoA lyase: H9L16_14455.
7-Methyl-3-oxo-6-octenoyl-CoA => 5-Methylhex-4-enoyl-CoA. 7-Methyl-3-oxo-6-octenoyl-CoA + CoA <=> 5-Methylhex-4-enoyl-CoA + Acetyl-CoA (R08091, EC 2.3.1.16). Catalysed by acetyl-CoA acyltransferase: H9L16_13485.
(2E)-5-Methylhexa-2,4-dienoyl-CoA => 3-Hydroxy-5-methylhex-4-enoyl-CoA. (2E)-5-Methylhexa-2,4-dienoyl-CoA + H2O <=> 3-Hydroxy-5-methylhex-4-enoyl-CoA (R08093, EC 4.2.1.17). Catalysed by 3-hydroxyacyl-CoA dehydrogenase / enoyl-CoA hydratase / 3-hydroxybutyryl-CoA epimerase: H9L16_10755.
3-Hydroxy-5-methylhex-4-enoyl-CoA => 5-Methyl-3-oxo-4-hexenoyl-CoA. 3-Hydroxy-5-methylhex-4-enoyl-CoA + NAD+ <=> 5-Methyl-3-oxo-4-hexenoyl-CoA + NADH + H+ (R08094, EC 1.1.1.35). Catalysed by 3-hydroxyacyl-CoA dehydrogenase / enoyl-CoA hydratase / 3-hydroxybutyryl-CoA epimerase: H9L16_10755.
5-Methyl-3-oxo-4-hexenoyl-CoA => 3-Methylcrotonyl-CoA. 5-Methyl-3-oxo-4-hexenoyl-CoA + CoA <=> 3-Methylcrotonyl-CoA + Acetyl-CoA (R08095, EC 2.3.1.16). Catalysed by acetyl-CoA acyltransferase: H9L16_13485.
cis-2-Methyl-5-isopropylhexa-2,5-dienoyl-CoA => 3-Hydroxy-2,6-dimethyl-5-methylene-heptanoyl-CoA. cis-2-Methyl-5-isopropylhexa-2,5-dienoyl-CoA + H2O <=> 3-Hydroxy-2,6-dimethyl-5-methylene-heptanoyl-CoA (R06411, EC 4.2.1.17). Catalysed by 3-hydroxyacyl-CoA dehydrogenase / enoyl-CoA hydratase / 3-hydroxybutyryl-CoA epimerase: H9L16_10755.
trans-2-Methyl-5-isopropylhexa-2,5-dienoyl-CoA => 3-Hydroxy-2,6-dimethyl-5-methylene-heptanoyl-CoA. trans-2-Methyl-5-isopropylhexa-2,5-dienoyl-CoA + H2O <=> 3-Hydroxy-2,6-dimethyl-5-methylene-heptanoyl-CoA (R06412, EC 4.2.1.17). Catalysed by 3-hydroxyacyl-CoA dehydrogenase / enoyl-CoA hydratase / 3-hydroxybutyryl-CoA epimerase: H9L16_10755.
Links (R)-(+)-Citronellal and Citronellate. (R)-(+)-Citronellal + NAD+ + H2O <=> Citronellate + NADH + H+ (R08087, EC 1.2.1.-). Catalysed by citronellol/citronellal dehydrogenase: H9L16_02490.
Links (S)-(-)-Citronellal and Citronellate. (S)-(-)-Citronellal + NAD+ + H2O <=> Citronellate + NADH + H+ (R08096, EC 1.2.1.-). Catalysed by citronellol/citronellal dehydrogenase: H9L16_02490.
Links beta-Citronellol and (R)-(+)-Citronellal. beta-Citronellol + NAD+ <=> (R)-(+)-Citronellal + NADH + H+ (R10125, EC 1.1.1.-). Catalysed by citronellol/citronellal dehydrogenase: H9L16_02490.
Links (-)-Citronellol and (S)-(-)-Citronellal. (-)-Citronellol + NAD+ <=> (S)-(-)-Citronellal + NADH + H+ (R10126, EC 1.1.1.-). Catalysed by citronellol/citronellal dehydrogenase: H9L16_02490.

The pathway described above: Pinene, camphor and geraniol degradation - Thermomonas carbonis
KEGG pathway tcn00907
Class: Metabolism > Metabolism of terpenoids and polyketides
